# Mismatch repair - Ralstonia pickettii DTP0602
KEGG pathway rpj03430
Organism: Ralstonia pickettii DTP0602 (Prokaryotes > Bacteria > Betaproteobacteria > Ralstonia)
Genes are placed on KEGG's reference pathway by orthology. The organism may not use every step.
Class: Genetic Information Processing > Replication and repair

Genes
  N234_05705: DNA mismatch repair protein MutS [K03555]
  mutL (N234_17500): DNA mismatch repair protein MutL [K03572]
  N234_01395: ATP-dependent DNA helicase [K03657; EC 5.6.2.4]
  uvrD (N234_15560): DNA-dependent helicase [K03657; EC 5.6.2.4]
  N234_03030: exodeoxyribonuclease VII large subunit [K03601; EC 3.1.11.6]
  N234_15480: exodeoxyribonuclease VII small subunit [K03602; EC 3.1.11.6]
  N234_05525: single-stranded DNA exonuclease [K07462; EC 3.1.-.-]
  N234_01880: single-stranded DNA-binding protein [K03111]
  N234_04200: DNA polymerase III subunit alpha [K02337; EC 2.7.7.7]
  N234_00010: DNA polymerase III subunit beta [K02338; EC 2.7.7.7]
  N234_13795: DNA polymerase III subunit gamma/tau [K02343; EC 2.7.7.7]
  N234_17845: DNA polymerase III subunit delta [K02340; EC 2.7.7.7]
  N234_07785: DNA polymerase III subunit delta' [K02341; EC 2.7.7.7]
  N234_36300: DNA polymerase III subunit epsilon [K02342; EC 2.7.7.7]
  N234_14120: DNA polymerase III subunit epsilon [K02342; EC 2.7.7.7]
  N234_34845: hypothetical protein [K02342; EC 2.7.7.7]
  N234_13940: exonuclease [K02342; EC 2.7.7.7]
  N234_24675: ethanolamine utilization protein [K02342; EC 2.7.7.7]
  N234_17040: DNA polymerase III subunit chi [K02339; EC 2.7.7.7]
  N234_11485: DNA ligase [K01972; EC 6.5.1.2]
